Endocytosis - Mirounga leonina (Southern elephant seal)
KEGG pathway mlx04144
Organism: Mirounga leonina (Southern elephant seal) (Eukaryotes > Animals > Mammals > Carnivora)
Projected from a reference pathway through KEGG orthologs, so not all of it need apply to this organism.
Class: Cellular Processes > Transport and catabolism

Endocytosis is a mechanism for cells to remove ligands, nutrients, and plasma membrane (PM) proteins, and lipids from the cell surface, bringing them into the cell interior. Transmembrane proteins entering through clathrin-dependent endocytosis (CDE) have sequences in their cytoplasmic domains that bind to the APs (adaptor-related protein complexes) and enable their rapid removal from the PM. In addition to APs and clathrin, there are numerous accessory proteins including dynamin. Depending on the various proteins that enter the endosome membrane, these cargoes are sorted to distinct destinations. Some cargoes, such as nutrient receptors, are recycled back to the PM. Ubiquitylated membrane proteins, such as activated growth-factor receptors, are sorted into intraluminal vesicles and eventually end up in the lysosome lumen via multivesicular endosomes (MVEs). There are distinct mechanisms of clathrin-independent endocytosis (CIE) depending upon the cargo and the cell type.

Interactions and regulation (reference wiring, genes placed by orthology):
  TGFBR1/TGFBR2 phosphorylates SMAD2/SMAD3.
  The complex of SH3KBP1 + SH3GL2 group (SH3GL2, SH3GL1, SH3GL3, SH3GLB1, SH3GLB2) + CBL/CBLB/CBLC binds EGFR group (EGFR, PDGFRA, FGFR2, FGFR3, FGFR4, IGF1R).
  The complex of EPN1/EPN2/EPN3 + EPS15L1/EPS15 binds EGFR group.
  The complex of CLTA group (CLTA, CLTB, CLTCL1, CLTC) + AP2A1 group (AP2A1, AP2A2, AP2B1, AP2M1, AP2S1) binds EHD2.
  CBL group (CBL, CBLB, CBLC, NEDD4, NEDD4L, MDM2, TRAF6, RNF41, ITCH, SMURF1, SMURF2, WWP1) ubiquitinates EGFR group.
  The complex of LDLRAP1 + 118006403 [DAB2]/118006539 [DAB2] binds LDLR.
  The complex of GRK7 group (GRK7, GRK1, GRK2, GRK3, GRK4, GRK6, GRK5) + ARRB2/ARRB1 phosphorylates CXCR1 group (CXCR1, CXCR4, 118004927 [CCR5], 118012056 [CXCR2]).
  RHOA binds IL2RA/IL2RB/IL2RG.
  SRC phosphorylates CAV1/CAV2/CAV3.
  EHD3 binds RBSN.
  RBSN binds RAB4A and EHD1.
  RAB4A binds RUFY1/118017929 [RUFY1_2]/118018668 [RUFY1_2].
  EHD1 binds RAB11FIP5/RAB11FIP1/RAB11FIP2.
  RAB11FIP5/RAB11FIP1/RAB11FIP2 binds RAB11A/RAB11B/118025248 [RAB11A].
  VPS45/118014776 [VPS45] binds RBSN.
  CHMP5 binds VPS4B/VPS4A.
  VPS4B/VPS4A binds VTA1.
  CHMP7 binds CHMP4A group (CHMP4A, CHMP4B, CHMP4C, 117999354 [CHMP4A_B], 118018300 [CHMP4A_B], 118026595 [CHMP4A_B]).
  CHMP4A group binds PDCD6IP.
  CHMP1A/CHMP1B/118025908 [CHMP1] binds the complex of VPS4B/VPS4A + VTA1 and CHMP2A/CHMP2B.
  HGS binds STAM2/STAM.
  MVB12A/MVB12B binds PDCD6IP.

Genes:
  117997719: ADP-ribosylation factor 1-like [K07937]
  EPN1 (117997806): epsin-1 isoform X1 [K12471]
  IQSEC2 (117997828): IQ motif and SEC7 domain-containing protein 2 isoform X1 [K12495]
  CHMP2A (117997883): charged multivesicular body protein 2a [K12191]
  CBLC (117998035): E3 ubiquitin-protein ligase CBL-C [K22518; EC 2.3.2.27]
  AP2S1 (117998184): AP-2 complex subunit sigma isoform X1 [K11827]
  EHD2 (117998208): EH domain-containing protein 2 [K12469]
  CYTH2 (117998222): cytohesin-2 [K18441]
  AP2A1 (117998265): AP-2 complex subunit alpha-1 isoform X1 [K11824]
  KIF5B (117998425): kinesin-1 heavy chain isoform X1 [K10396; EC 5.6.1.3]
  ARFGAP3 (117998599): ADP-ribosylation factor GTPase-activating protein 3 [K12493]
  CYTH4 (117998714): cytohesin-4 [K18441]
  IL2RB (117998718): interleukin-2 receptor subunit beta [K05069]
  WASHC4 (117998785): WASH complex subunit 4 isoform X1 [K18465]
  WASHC3 (117998819): WASH complex subunit 3 isoform X1 [K18463]
  EEA1 (117998895): early endosome antigen 1 [K12478]
  117998914: actin-related protein 2/3 complex subunit 3-like [K05756]
  SH3GL2 (117999039): endophilin-A1 isoform X1 [K11247]
  VPS37D (117999201): vacuolar protein sorting-associated protein 37D [K12185]
  CYTH3 (117999340): cytohesin-3 isoform X1 [K18441]
  117999354: charged multivesicular body protein 4b-like [K12194]
  SMURF1 (117999361): E3 ubiquitin-protein ligase SMURF1 isoform X1 [K04678; EC 2.3.2.26]
  ARPC1A (117999364): actin-related protein 2/3 complex subunit 1A [K05757]
  ARPC1B (117999367): actin-related protein 2/3 complex subunit 1B [K05757]
  CLTCL1 (117999766): clathrin heavy chain 2 isoform X1 [K04646]
  117999881: LOW QUALITY PROTEIN: vacuolar-sorting protein SNF8-like [K12188]
  RABEP1 (117999945): rab GTPase-binding effector protein 1 isoform X1 [K12480]
  PLD2 (117999965): phospholipase D2 [K01115; EC 3.1.4.4]
  ARRB2 (117999973): beta-arrestin-2 [K04439]
  ACAP1 (118000002): arf-GAP with coiled-coil, ANK repeat and PH domain-containing protein 1 [K12489]
  EPN2 (118000127): epsin-2 isoform X1 [K12471]
  VPS45 (118000288): vacuolar protein sorting-associated protein 45 isoform X1 [K12479]
  PIP5K1A (118000335): phosphatidylinositol 4-phosphate 5-kinase type-1 alpha isoform X1 [K00889; EC 2.7.1.68]
  118000898: MHC class I antigen [K06751]
  VTA1 (118000934): vacuolar protein sorting-associated protein VTA1 homolog isoform X1 [K12199]
  118001060: actin-related protein 2/3 complex subunit 3-like [K05756]
  SMAP1 (118001246): stromal membrane-associated protein 1 isoform X1 [K12486]
  118001342: sorting nexin-2-like [K17917]
  PDCD6IP (118001546): programmed cell death 6-interacting protein isoform X1 [K12200]
  SNX3 (118001572): sorting nexin-3 isoform X1 [K17918]
  118001837: cation-independent mannose-6-phosphate receptor [K06564]
  118001960: cation-independent mannose-6-phosphate receptor [K06564]
  ARF6 (118002026): ADP-ribosylation factor 6 isoform X1 [K07941]
  TGFBR2 (118002661): TGF-beta receptor type-2 [K04388; EC 2.7.11.30]
  118002848: sorting nexin-6 isoform X1 [K17920]
  118002894: sorting nexin-6 isoform X1 [K17920]
  RAB5A (118003146): ras-related protein Rab-5A [K07887]
  RAB11A (118003298): ras-related protein Rab-11A [K07904]
  CHMP4A (118003380): charged multivesicular body protein 4a isoform X1 [K12194]
  NEDD4 (118003407): E3 ubiquitin-protein ligase NEDD4 isoform X1 [K10591; EC 2.3.2.26]
  EHD4 (118003419): EH domain-containing protein 4 [K12477]
  SMAD3 (118003430): mothers against decapentaplegic homolog 3 isoform X1 [K23605]
  USP8 (118003613): ubiquitin carboxyl-terminal hydrolase 8 isoform X1 [K11839; EC 3.4.19.12]
  SPG21 (118003633): maspardin isoform X1 [K19367]
  PML (118003638): protein PML isoform X1 [K10054; EC 2.3.2.-]
  SNX1 (118003701): sorting nexin-1 [K17917]
  ARRB1 (118004271): beta-arrestin-1 isoform X1 [K04439]
  ARAP1 (118004289): arf-GAP with Rho-GAP domain, ANK repeat and PH domain-containing protein 1 isoform X1 [K18439]
  NEDD4L (118004567): E3 ubiquitin-protein ligase NEDD4-like isoform X1 [K13305; EC 2.3.2.26]
  SMAD2 (118004611): mothers against decapentaplegic homolog 2 isoform X1 [K04500]
  GRK7 (118004615): rhodopsin kinase GRK7 [K00909; EC 2.7.11.14]
  PARD6G (118004760): partitioning defective 6 homolog gamma [K06093]
  118004774: cell division control protein 42 homolog [K04393]
  VPS4B (118004776): vacuolar protein sorting-associated protein 4B [K12196]
  RBSN (118004875): rabenosyn-5 isoform X1 [K12481]
  118004927: C-C chemokine receptor type 5 [K04180]
  SH3GL1 (118004985): endophilin-A2 isoform X1 [K11247]
  RAB8A (118005026): ras-related protein Rab-8A [K07901]
  IQSEC1 (118005272): IQ motif and SEC7 domain-containing protein 1 isoform X1 [K12495]
  CAV3 (118005319): caveolin-3 [K12959]
  PIP5K1C (118005519): phosphatidylinositol 4-phosphate 5-kinase type-1 gamma isoform X1 [K00889; EC 2.7.1.68]
  RHOA (118005670): transforming protein RhoA [K04513]
  DNM2 (118005672): dynamin-2 isoform X1 [K23484; EC 3.6.5.5]
  EPS15L1 (118005729): epidermal growth factor receptor substrate 15-like 1 isoform X1 [K12472]
  RAB7A (118005771): ras-related protein Rab-7a [K07897; EC 3.6.5.2]
  ARF4 (118005787): ADP-ribosylation factor 4 [K07939]
  ARPC4 (118005822): actin-related protein 2/3 complex subunit 4 [K05755]
  RAB11B (118005831): ras-related protein Rab-11B [K07905]
  LDLR (118005983): low-density lipoprotein receptor isoform X1 [K12473]
  MVB12A (118006003): multivesicular body subunit 12A [K12186]
  PRKCI (118006199): protein kinase C iota type [K06069; EC 2.7.11.13]
  PLD1 (118006301): phospholipase D1 isoform X1 [K01115; EC 3.1.4.4]
  118006403: disabled homolog 2 isoform X1 [K12475]
  118006539: disabled homolog 2 isoform X1 [K12475]
  AP2M1 (118006889): AP-2 complex subunit mu isoform X1 [K11826]
  ACAP2 (118006961): arf-GAP with coiled-coil, ANK repeat and PH domain-containing protein 2 isoform X1 [K12489]
  TFRC (118006987): transferrin receptor protein 1 isoform X1 [K06503]
  SNX4 (118006999): sorting nexin-4 [K17919]
  CBLB (118007136): E3 ubiquitin-protein ligase CBL-B [K22517; EC 2.3.2.27]
  118007274: LOW QUALITY PROTEIN: arf-GAP with SH3 domain, ANK repeat and PH domain-containing protein 2-like [K12488]
  118007326: arf-GAP with SH3 domain, ANK repeat and PH domain-containing protein 2 [K12488]
  SH3KBP1 (118007461): SH3 domain-containing kinase-binding protein 1 isoform X1 [K12470]
  RAB10 (118007668): ras-related protein Rab-10 [K07903]
  EHD3 (118007740): EH domain-containing protein 3 [K12476]
  PSD4 (118007875): PH and SEC7 domain-containing protein 4 isoform X1 [K12494]
  STAMBP (118007967): STAM-binding protein [K11866; EC 3.4.19.12]
  RAB11FIP5 (118007978): rab11 family-interacting protein 5 isoform X1 [K12484]
  ACTR2 (118008048): actin-related protein 2 isoform X1 [K17260]
  KIF5A (118008426): kinesin heavy chain [K10396; EC 5.6.1.3]
  MDM2 (118008591): E3 ubiquitin-protein ligase Mdm2 isoform X1 [K06643; EC 2.3.2.27]
  AGAP2 (118008657): arf-GAP with GTPase, ANK repeat and PH domain-containing protein 2 isoform X1 [K17848]
  RNF41 (118008716): E3 ubiquitin-protein ligase NRDP1 isoform X1 [K11981; EC 2.3.2.27]
  RAB5B (118008733): ras-related protein Rab-5B isoform X1 [K07888]
  ARF3 (118008894): ADP-ribosylation factor 3 [K07938]
  GRK1 (118009109): rhodopsin kinase GRK1 [K00909; EC 2.7.11.14]
  VPS36 (118009474): vacuolar protein-sorting-associated protein 36 isoform X1 [K12190]
  SPART (118009508): spartin isoform X1 [K19366]
  PSD3 (118009897): PH and SEC7 domain-containing protein 3 [K12494]
  RAB11FIP1 (118009970): rab11 family-interacting protein 1 isoform X1 [K12484]
  VPS37A (118010032): vacuolar protein sorting-associated protein 37A isoform X1 [K12185]
  PDGFRA (118010522): platelet-derived growth factor receptor alpha [K04363; EC 2.7.10.1]
  ARAP2 (118010632): arf-GAP with Rho-GAP domain, ANK repeat and PH domain-containing protein 2 [K18440]
  GRK4 (118010768): G protein-coupled receptor kinase 4 isoform X1 [K08291; EC 2.7.11.16]
  FGFR3 (118010795): fibroblast growth factor receptor 3 isoform X1 [K05094; EC 2.7.10.1]
  SNX5 (118011208): sorting nexin-5 [K17920]
  118011345: cell division control protein 42 homolog [K04393]
  CHMP4B (118011386): charged multivesicular body protein 4b [K12194]
  ITCH (118011397): E3 ubiquitin-protein ligase Itchy homolog [K05632; EC 2.3.2.26]
  SRC (118011463): proto-oncogene tyrosine-protein kinase Src [K05704; EC 2.7.10.2]
  AGAP1 (118011914): arf-GAP with GTPase, ANK repeat and PH domain-containing protein 1 isoform X1 [K12491]
  ARPC2 (118012053): actin-related protein 2/3 complex subunit 2 [K05758]
  CXCR1 (118012054): C-X-C chemokine receptor type 1 [K04175]
  118012056: C-X-C chemokine receptor type 2 isoform X1 [K05050]
  WIPF1 (118012312): WAS/WASL-interacting protein family member 1 isoform X1 [K19475]
  STAM2 (118012446): signal transducing adapter molecule 2 isoform X1 [K04705]
  KIF5C (118012462): kinesin heavy chain [K10396; EC 5.6.1.3]
  CXCR4 (118012497): C-X-C chemokine receptor type 4 [K04189]
  ACTR3 (118012523): actin-related protein 3 [K18584]
  BIN1 (118012565): myc box-dependent-interacting protein 1 isoform X1 [K12562]
  RAB4A (118012879): ras-related protein Rab-4A isoform X1 [K07879]
  CBL (118013312): E3 ubiquitin-protein ligase CBL isoform X1 [K04707; EC 2.3.2.27]
  HSPA8 (118013335): heat shock cognate 71 kDa protein [K03283]
  VPS26B (118013412): vacuolar protein sorting-associated protein 26B [K18466]
  HSPA6 (118013784): LOW QUALITY PROTEIN: heat shock 70 kDa protein 6 [K03283]
  ARPC5 (118014382): actin-related protein 2/3 complex subunit 5 [K05754]
  DNM3 (118014473): dynamin-3 isoform X1 [K01528; EC 3.6.5.5]
  118014776: LOW QUALITY PROTEIN: vacuolar protein sorting-associated protein 45-like [K12479]
  ARFGEF1 (118014895): brefeldin A-inhibited guanine nucleotide-exchange protein 1 isoform X1 [K18442]
  CHMP4C (118014967): charged multivesicular body protein 4c [K24782]
  WWP1 (118014986): NEDD4-like E3 ubiquitin-protein ligase WWP1 isoform X1 [K05633; EC 2.3.2.26]
  WASHC5 (118015201): WASH complex subunit 5 isoform X1 [K18464]
  ASAP1 (118015218): arf-GAP with SH3 domain, ANK repeat and PH domain-containing protein 1 isoform X1 [K12488]
  VPS28 (118015319): vacuolar protein sorting-associated protein 28 homolog isoform X1 [K12184]
  TSG101 (118015670): tumor susceptibility gene 101 protein [K12183]
  TRAF6 (118015773): TNF receptor-associated factor 6 isoform X1 [K03175; EC 2.3.2.27]
  ARFGAP2 (118015821): ADP-ribosylation factor GTPase-activating protein 2 isoform X1 [K12493]
  VPS37C (118015908): vacuolar protein sorting-associated protein 37C [K12185]
  EHD1 (118016014): EH domain-containing protein 1 [K12483]
  SNX32 (118016066): sorting nexin-32 [K17920]
  GRK2 (118016116): beta-adrenergic receptor kinase 1 isoform X1 [K00910; EC 2.7.11.15]
  AP2A2 (118016204): AP-2 complex subunit alpha-2 isoform X1 [K11824]
  HRAS (118016228): GTPase HRas isoform X1 [K02833]
  RAB31 (118016438): ras-related protein Rab-31 isoform X1 [K07891]
  SNX2 (118016569): sorting nexin-2 isoform X1 [K17917]
  PSD2 (118016706): PH and SEC7 domain-containing protein 2 [K12494]
  ARAP3 (118016745): arf-GAP with Rho-GAP domain, ANK repeat and PH domain-containing protein 3 isoform X1 [K12490]
  118016853: LOW QUALITY PROTEIN: F-actin-capping protein subunit alpha-1-like [K10364]
  ZFYVE16 (118016947): zinc finger FYVE domain-containing protein 16 isoform X1 [K04679]
  CLTB (118016980): clathrin light chain B [K04645]
  FGFR4 (118017149): fibroblast growth factor receptor 4 isoform X1 [K05095; EC 2.7.10.1]
  GRK6 (118017323): G protein-coupled receptor kinase 6 isoform X1 [K08291; EC 2.7.11.16]
  CHMP2B (118017342): charged multivesicular body protein 2b [K12192]
  SH3GLB2 (118017607): endophilin-B2 isoform X1 [K21269]
  DNM1 (118017635): LOW QUALITY PROTEIN: dynamin-1 [K01528; EC 3.6.5.5]
  MVB12B (118017672): multivesicular body subunit 12B isoform X1 [K12186]
  ARPC5L (118017688): actin-related protein 2/3 complex subunit 5-like protein [K05754]
  118017874: actin-related protein 2/3 complex subunit 3 [K05756]
  TGFBR1 (118017899): TGF-beta receptor type-1 isoform X1 [K04674; EC 2.7.11.30]
  118017929: RUN and FYVE domain-containing protein 2 isoform X1 [K12482]
  CLTA (118017949): clathrin light chain A isoform X1 [K04644]
  CHMP5 (118018026): charged multivesicular body protein 5 [K12198]
  118018110: vacuolar protein sorting-associated protein 26A isoform X1 [K18466]
  PIP5KL1 (118018192): phosphatidylinositol 4-phosphate 5-kinase-like protein 1 isoform X1 [K13712; EC 2.7.1.68]
  118018300: charged multivesicular body protein 4b-like [K12194]
  VPS37B (118018409): vacuolar protein sorting-associated protein 37B [K12185]
  ARPC3 (118018453): actin-related protein 2/3 complex subunit 3 isoform X1 [K05756]
  VPS29 (118018460): vacuolar protein sorting-associated protein 29 isoform X1 [K18467]
  RAB35 (118018535): ras-related protein Rab-35 [K07876]
  GIT2 (118018566): ARF GTPase-activating protein GIT2 isoform X1 [K12487]
  GRK3 (118018603): beta-adrenergic receptor kinase 2 isoform X1 [K00910; EC 2.7.11.15]
  118018668: RUN and FYVE domain-containing protein 2 isoform X1 [K12482]
  118018879: vacuolar protein sorting-associated protein 26A isoform X1 [K18466]
  CAPZA1 (118018996): F-actin-capping protein subunit alpha-1 isoform X1 [K10364]
  SH3GLB1 (118019194): endophilin-B1 isoform X1 [K11248]
  DNAJC6 (118019312): putative tyrosine-protein phosphatase auxilin isoform X1 [K09526]
  ZFYVE9 (118019410): zinc finger FYVE domain-containing protein 9 isoform X1 [K04679]
  EPS15 (118019420): epidermal growth factor receptor substrate 15 isoform X1 [K12472]
  SMAP2 (118019568): stromal membrane-associated protein 2 isoform X1 [K12486]
  LDLRAP1 (118019860): low density lipoprotein receptor adapter protein 1 isoform X1 [K12474]
  ASAP3 (118019897): LOW QUALITY PROTEIN: arf-GAP with SH3 domain, ANK repeat and PH domain-containing protein 3 [K12488]
  CDC42 (118019913): cell division control protein 42 homolog isoform X1 [K04393]
  CAPZB (118019936): F-actin-capping protein subunit beta isoform X1 [K10365]
  PRKCZ (118020095): protein kinase C zeta type [K18952; EC 2.7.11.13]
  ACAP3 (118020130): arf-GAP with coiled-coil, ANK repeat and PH domain-containing protein 3 isoform X1 [K12489]
  118020648: LOW QUALITY PROTEIN: heat shock cognate 71 kDa protein-like [K03283]
  118020689: actin-related protein 2/3 complex subunit 1A-like [K05757]
  CAV2 (118021007): caveolin-2 [K12958]
  CAV1 (118021009): caveolin-1 isoform X1 [K06278]
  CAPZA2 (118021011): F-actin-capping protein subunit alpha-2 isoform X1 [K10364]
  WASL (118021039): neural Wiskott-Aldrich syndrome protein [K23612]
  ARF5 (118021049): ADP-ribosylation factor 5 [K07940]
  118021267: ADP-ribosylation factor 4-like [K07939]
  WIPF3 (118021302): WAS/WASL-interacting protein family member 3 [K19475]
  STAM (118021527): signal transducing adapter molecule 1 isoform X1 [K04705]
  IL2RA (118021614): interleukin-2 receptor subunit alpha [K05068]
  RAB11FIP3 (118021658): rab11 family-interacting protein 3 isoform X1 [K12485]
  CHMP7 (118022089): charged multivesicular body protein 7 isoform X1 [K15053]
  118022977: WASH complex subunit 2-like isoform X1 [K18462]
  IGF1R (118023006): insulin-like growth factor 1 receptor isoform X1 [K05087; EC 2.7.10.1]
  SH3GL3 (118023111): endophilin-A3 isoform X1 [K11247]
  CHMP1A (118023448): charged multivesicular body protein 1a [K12197]
  IST1 (118023602): IST1 homolog isoform X1 [K19476]
  VPS4A (118023625): vacuolar protein sorting-associated protein 4A isoform X1 [K12196]
  PARD6A (118023665): partitioning defective 6 homolog alpha isoform X1 [K06093]
  VPS35 (118023829): vacuolar protein sorting-associated protein 35 [K18468]
  ARFGEF2 (118023945): brefeldin A-inhibited guanine nucleotide-exchange protein 2 isoform X1 [K18442]
  PARD6B (118023971): partitioning defective 6 homolog beta [K06093]
  RAB22A (118024004): ras-related protein Rab-22A isoform X1 [K07891]
  ARFGAP1 (118024047): ADP-ribosylation factor GTPase-activating protein 1 isoform X1 [K12492]
  HGS (118024168): hepatocyte growth factor-regulated tyrosine kinase substrate isoform X1 [K12182]
  CHMP6 (118024185): charged multivesicular body protein 6 isoform X1 [K12195]
  CYTH1 (118024208): cytohesin-1 isoform X1 [K18441]
  SMURF2 (118024363): E3 ubiquitin-protein ligase SMURF2 isoform X1 [K04678; EC 2.3.2.26]
  EGFR (118024535): epidermal growth factor receptor [K04361; EC 2.7.10.1]
  AMPH (118024557): amphiphysin isoform X1 [K12562]
  ZFYVE27 (118024620): protrudin [K19368]
  AP2B1 (118024628): AP-2 complex subunit beta isoform X1 [K11825]
  CLTC (118024684): clathrin heavy chain 1 isoform X1 [K04646]
  EPN3 (118024761): epsin-3 [K12471]
  SNF8 (118024791): vacuolar-sorting protein SNF8 [K12188]
  WIPF2 (118024862): WAS/WASL-interacting protein family member 2 [K19475]
  RAB5C (118024904): ras-related protein Rab-5C [K07889]
  VPS25 (118024933): vacuolar protein-sorting-associated protein 25 isoform X1 [K12189]
  118025248: ras-related protein Rab-11A-like [K07904]
  GIT1 (118025259): ARF GTPase-activating protein GIT1 [K05737]
  RAB11FIP4 (118025312): rab11 family-interacting protein 4 isoform X1 [K12485]
  GBF1 (118025457): Golgi-specific brefeldin A-resistance guanine nucleotide exchange factor 1 isoform X1 [K18443]
  CAPZA3 (118025470): F-actin-capping protein subunit alpha-3 [K10364]
  IQSEC3 (118025500): IQ motif and SEC7 domain-containing protein 3 isoform X1 [K12495]
  PSD (118025520): PH and SEC7 domain-containing protein 1 isoform X1 [K12494]
  WASHC1 (118025787): WASH complex subunit 1 isoform X1 [K18461]
  118025908: charged multivesicular body protein 1b-like [K12197]
  IL2RG (118025926): cytokine receptor common subunit gamma [K05070]
  SNX12 (118026015): sorting nexin-12 isoform X1 [K17918]
  118026076: LOW QUALITY PROTEIN: actin-related protein 2/3 complex subunit 2-like [K05758]
  PIP5K1B (118026317): phosphatidylinositol 4-phosphate 5-kinase type-1 beta isoform X1 [K00889; EC 2.7.1.68]
  CHMP1B (118026438): charged multivesicular body protein 1b [K12197]
  118026501: MHC class I antigen [K06751]
  RUFY1 (118026515): RUN and FYVE domain-containing protein 1 [K12482]
  118026595: charged multivesicular body protein 4b-like [K12194]
  PARD3 (118026623): partitioning defective 3 homolog isoform X1 [K04237]
  118026743: MHC class I antigen [K06751]
  AGAP3 (118026804): arf-GAP with GTPase, ANK repeat and PH domain-containing protein 3 [K12491]
  ACTR3B (118026829): actin-related protein 3B isoform X1 [K18584]
  ARF1 (118026885): ADP-ribosylation factor 1 [K07937]
  RAB11FIP2 (118026908): rab11 family-interacting protein 2 [K12484]
  GRK5 (118027000): G protein-coupled receptor kinase 5 isoform X1 [K08291; EC 2.7.11.16]
  ARL17A (118027176): ADP-ribosylation factor-like 17-like [K07937]
  FGFR2 (118027178): fibroblast growth factor receptor 2 [K05093; EC 2.7.10.1]
  HSPA1L (118027322): heat shock 70 kDa protein 1-like isoform X1 [K03283]
  118027349: MHC class I antigen [K06751]
  118027378: MHC class I antigen [K06751]

Compounds on the reference map, across all species:
GDP; GTP; 1-Phosphatidyl-1D-myo-inositol 3-phosphate; 1-Phosphatidyl-D-myo-inositol 4,5-bisphosphate; Phosphatidylinositol-3,4,5-trisphosphate; 1-Phosphatidyl-1D-myo-inositol 3,5-bisphosphate

Related pathways:
  Cytokine-cytokine receptor interaction; Phosphatidylinositol signaling system; SNARE interactions in vesicular transport; Lysosome; TGF-beta signaling pathway
